DUMP biosynthesis in Duganella sacchari

Class: Pyrimidine metabolism. Proteins placed by automatic annotation (unreviewed entries).

Sub-pathway: dUMP from dCTP (dUTP route)
Step 1 of 2: dCTP deaminase (EC 3.5.4.13). Genes: dcd (SAMN05192549_11928, A0A1M7RC44)
  dCTP + H2O + H(+) = dUTP + NH4(+) [RHEA:22680]
Step 2 of 2: dUTP diphosphatase (EC 3.6.1.23). Genes: dut (SAMN05192549_101784, A0A1M7JFE5)
  dUTP + H2O = dUMP + diphosphate + H(+) [RHEA:10248]
